Organism: Brassica napus
Source: MapMan bin assignment (PLAZA 5.0)

Transport protein (6):
C03p14480, A10p15950, A03p12330, A01p09310, C09p50100, C01p10890

Sulfhydryl oxidase (2):
C03p89340 A08p03510

MapMan bin: Coenzyme metabolism > iron-sulfur cluster assembly machinery > mitochondrial ISC system > export machinery
Identifier: 7.11.2.3
Parent bin: Coenzyme metabolism > iron-sulfur cluster assembly machinery > mitochondrial ISC system
Child terms with annotated genes: Coenzyme metabolism > iron-sulfur cluster assembly machinery > mitochondrial ISC system > export machinery > transport protein (ATM) (6); Coenzyme metabolism > iron-sulfur cluster assembly machinery > mitochondrial ISC system > export machinery > sulfhydryl oxidase (ERV1) (2)
